Glycolysis in Ellagibacter isourolithinifaciens

Class: Carbohydrate degradation. Proteins placed by automatic annotation (unreviewed entries).

Sub-pathway: D-glyceraldehyde 3-phosphate from glycerone phosphate
Step 1 of 1: triose-phosphate isomerase (EC 5.3.1.1). Genes: tpiA (F8C90_04580, A0A6N6NSQ8)
  D-glyceraldehyde 3-phosphate = dihydroxyacetone phosphate [RHEA:18585]

Sub-pathway: pyruvate from D-glyceraldehyde 3-phosphate
Step 2 of 5: phosphoglycerate kinase (EC 2.7.2.3). Genes: pgk (F8C90_04575, A0A6N6NPP3)
  (2R)-3-phosphoglycerate + ATP = (2R)-3-phospho-glyceroyl phosphate + ADP [RHEA:14801]
Step 3 of 5: phosphoglycerate mutase (2,3-diphosphoglycerate-dependent) (EC 5.4.2.11); phosphoglycerate mutase (2,3-diphosphoglycerate-independent) (EC 5.4.2.12). Genes: gpmI (F8C90_04585, A0A6N6NMC7)
  (2R)-2-phosphoglycerate = (2R)-3-phosphoglycerate [RHEA:15901]
Step 4 of 5: phosphopyruvate hydratase (EC 4.2.1.11). Genes: eno (F8C90_01325, A0A6N6NQV6)
  (2R)-2-phosphoglycerate = phosphoenolpyruvate + H2O [RHEA:10164]
